Adenosylcobalamin biosynthesis in Pseudomonas meliae

Class: Cofactor biosynthesis. Proteins placed by automatic annotation (unreviewed entries).

Sub-pathway: cob(II)yrinate a,c-diamide from sirohydrochlorin (anaerobic route)
Step 6 of 10: cobalt-precorrin-5B (C(1))-methyltransferase (EC 2.1.1.195). Genes: cbiD (ALO64_03954, A0A0P9URC6)
  Co-precorrin-5B + S-adenosyl-L-methionine = Co-precorrin-6A + S-adenosyl-L-homocysteine [RHEA:26285]

Sub-pathway: precorrin-2 from uroporphyrinogen III
Step 1 of 1: uroporphyrinogen-III C-methyltransferase (EC 2.1.1.107); precorrin-2 dehydrogenase (EC 1.3.1.76); sirohydrochlorin ferrochelatase (EC 4.99.1.4). Genes: cysG (ALO64_02768, A0A0P9U977)
  uroporphyrinogen III + 2 S-adenosyl-L-methionine = precorrin-2 + 2 S-adenosyl-L-homocysteine + H(+) [RHEA:32459]
  precorrin-2 + NAD(+) = sirohydrochlorin + NADH + 2 H(+) [RHEA:15613]
  siroheme + 2 H(+) = sirohydrochlorin + Fe(2+) [RHEA:24360]

Sub-pathway: cob(II)yrinate a,c-diamide from precorrin-2 (aerobic route)
Step 1 of 10: precorrin-2 C(20)-methyltransferase (EC 2.1.1.130). Genes: ALO64_03958 (A0A0P9V2A3)
  precorrin-2 + S-adenosyl-L-methionine = precorrin-3A + S-adenosyl-L-homocysteine + H(+) [RHEA:16841]
Step 9 of 10: hydrogenobyrinic acid a,c-diamide synthase (glutamine-hydrolyzing) (EC 6.3.5.9). Genes: cobB (ALO64_04792, A0A0P9W2T1)
  hydrogenobyrinate + 2 L-glutamine + 2 ATP + 2 H2O = hydrogenobyrinate a,c-diamide + 2 L-glutamate + 2 ADP + 2 phosphate + 2 H(+) [RHEA:12544]

Sub-pathway: adenosylcobalamin from cob(II)yrinate a,c-diamide
Step 2 of 7: corrinoid adenosyltransferase (EC 2.5.1.17). Genes: ALO64_04364 (A0A0P9ZDN2)
  2 cob(II)yrinate a,c diamide + reduced [electron-transfer flavoprotein] + 2 ATP = 2 adenosylcob(III)yrinate a,c-diamide + 2 triphosphate + oxidized [electron-transfer flavoprotein] + 3 H(+) [RHEA:11528]
  2 cob(II)alamin + reduced [electron-transfer flavoprotein] + 2 ATP = 2 adenosylcob(III)alamin + 2 triphosphate + oxidized [electron-transfer flavoprotein] + 3 H(+) [RHEA:28671]
Step 2 of 7: corrinoid adenosyltransferase (EC 2.5.1.17). Genes: ALO64_00669 (A0A0P9UVP0)
  2 cob(II)alamin + reduced [electron-transfer flavoprotein] + 2 ATP = 2 adenosylcob(III)alamin + 2 triphosphate + oxidized [electron-transfer flavoprotein] + 3 H(+) [RHEA:28671]
  2 cob(II)yrinate a,c diamide + reduced [electron-transfer flavoprotein] + 2 ATP = 2 adenosylcob(III)yrinate a,c-diamide + 2 triphosphate + oxidized [electron-transfer flavoprotein] + 3 H(+) [RHEA:11528]
Step 5 of 7: adenosylcobinamide-phosphate guanylyltransferase (EC 2.7.7.62); adenosylcobinamide kinase (EC 2.7.1.156). Genes: ALO64_00663 (A0A0P9ZRE4)
  adenosylcob(III)inamide phosphate + GTP + H(+) = adenosylcob(III)inamide-GDP + diphosphate [RHEA:22712]
  adenosylcob(III)inamide + GTP = adenosylcob(III)inamide phosphate + GDP + H(+) [RHEA:15765]
  adenosylcob(III)inamide + ATP = adenosylcob(III)inamide phosphate + ADP + H(+) [RHEA:15769]
Step 7 of 7: adenosylcobinamide-GDP ribazoletransferase (EC 2.7.8.26). Genes: cobS (ALO64_00660, A0A0P9UVN5)
  alpha-ribazole + adenosylcob(III)inamide-GDP = adenosylcob(III)alamin + GMP + H(+) [RHEA:16049]
  alpha-ribazole 5'-phosphate + adenosylcob(III)inamide-GDP = adenosylcob(III)alamin 5'-phosphate + GMP + H(+) [RHEA:23560]

Not placed at a step:
Member: threonine-phosphate decarboxylase (EC 4.1.1.81). Genes: ALO64_00665 (A0A0P9W2Q5)
  O-phospho-L-threonine + H(+) = (R)-1-aminopropan-2-yl phosphate + CO2 [RHEA:11492]
Other members. Genes: ALO64_03959 (A0A0N8S528), ALO64_03957 (A0A0P9UT40), ALO64_01269 (A0A0P9V2F2), ALO64_03955 (A0A0P9VN61), ALO64_03953 (A0A0P9XAR1), cobD (ALO64_00666, A0A0P9XES6), cobQ (ALO64_00664, A0A0P9ZRC0)
